Purine metabolism in Sciscionella marina DSM 45152
Subsystem of EMBL GEMs Sciscionella marina DSM 45152, a genome-scale metabolic model of Sciscionella marina DSM 45152. It holds 4 reactions and 4 genes.
The model file names no subsystems; reactions are grouped by the subsystem or pathway that their identifiers have in BiGG, VMH, KEGG or MetaCyc, so a group may be only a fragment of its pathway.

- Allantoin [extracellular space] + H+ [extracellular space] <=> Allantoin [cytosol] + H+ [cytosol]. Allantoin transport in via proton symport, encoded by WP_020498742.1.
- ATP + Deoxyguanosine => ADP + DGMP + H+ in the cytosol. Deoxyguanosine kinase (EC 2.7.1.113, 2.7.1.145, 2.7.1.74), no gene assigned.
- Guanosine + H2O => Guanine + D-Ribose in the cytosol. Gnnuc (EC 3.2.2.8), encoded by WP_020496712.1.
- ATP + IDP => ADP + ITP in the cytosol. Nucleoside diphosphate kinase  ATPIDP (EC 2.7.4.6), encoded by WP_020500733.1 or WP_051111754.1.